A KEGG organism pathway
Organism: Gemmata obscuriglobus (Prokaryotes > Bacteria > Planctomycetota > Gemmata)
Projected from a reference pathway through KEGG orthologs, so not all of it need apply to this organism.

Interactions and regulation (reference wiring, genes placed by orthology):
  C1280_19175 [iscS]/C1280_33320 [iscS] activates C1280_12435 [TST]/C1280_28510 [TST].
  C1280_19175 [iscS]/C1280_33320 [iscS] activates C1280_11095 [tusA].
  C1280_04235 [moaD]/C1280_04240 [moaD]/C1280_32885 [moaD] binds C1280_04250 [moeB]/C1280_27890 [moeZR].
  C1280_04235 [moaD]/C1280_04240 [moaD]/C1280_32885 [moaD] activates C1280_32895 [MOCS2B].
  C1280_19175 [iscS]/C1280_33320 [iscS] activates C1280_04250 [moeB]/C1280_27890 [moeZR].

Genes:
  C1280_19175: IscS subfamily cysteine desulfurase [K04487; EC 2.8.1.7]
  C1280_33320: cysteine desulfurase [K04487; EC 2.8.1.7]
  C1280_12435: sulfurtransferase [K01011; EC 2.8.1.1, 2.8.1.2]
  C1280_28510: sulfurtransferase [K01011; EC 2.8.1.1, 2.8.1.2]
  C1280_11095: sulfurtransferase TusA family protein [K04085; EC 2.8.1.-]
  C1280_29805: tRNA 2-thiouridine(34) synthase MnmA [K00566; EC 2.8.1.13]
  C1280_32895: molybdopterin converting factor [K03635; EC 2.8.1.12]
  moaA (C1280_32905): GTP 3',8-cyclase MoaA [K03639; EC 4.1.99.22]
  C1280_04235: molybdopterin synthase sulfur carrier subunit [K03636]
  C1280_04240: hypothetical protein [K03636]
  C1280_32885: molybdopterin synthase sulfur carrier subunit [K03636]
  C1280_04250: thiamine biosynthesis protein ThiF [K21029; EC 2.7.7.80]
  C1280_27890: molybdenum cofactor biosynthesis protein MoeB [K21147; EC 2.7.7.80, 2.7.7.-, 2.8.1.11, 2.8.1.-]
  moaC (C1280_36640): cyclic pyranopterin monophosphate synthase MoaC [K03637; EC 4.6.1.17]
  C1280_01085: molybdopterin adenylyltransferase [K03831; EC 2.7.7.75]
  C1280_03660: hypothetical protein [K21140; EC 3.13.1.6]

The pathway described above: Sulfur relay system - Gemmata obscuriglobus
KEGG pathway gog04122
Class: Genetic Information Processing > Folding, sorting and degradation
